Phytohormone action > gibberellin > transport
Citrus clementina, MapMan bin assignment (PLAZA 5.0)

Identifier: 11.6.4
Parent bin: Phytohormone action > gibberellin
Child terms with annotated genes: Phytohormone action > gibberellin > transport > multi-functional transporter (NPF3.1) (2)

Phytohormone action > gibberellin > transport > multi-functional transporter (NPF3.1) (2):
- LOC18044406 (protein NRT1/ PTR FAMILY 3.1)
- LOC18044407 (protein NRT1/ PTR FAMILY 3.1)
